Pathway: DNA replication - Nannospalax galili (Upper Galilee mountains blind mole rat)
KEGG pathway ngi03030
Organism: Nannospalax galili (Upper Galilee mountains blind mole rat) (Eukaryotes > Animals > Mammals > Rodents)
The steps and any description are KEGG's general ones. This genome's genes are matched to them by orthology.
Class: Genetic Information Processing > Replication and repair

[Genes]
Mcm5 (103742104): minichromosome maintenance complex component 5 [K02209; EC 5.6.2.3]
Mcm7 (103733539): minichromosome maintenance complex component 7 [K02210; EC 5.6.2.3]
Pola1 (103725379): DNA polymerase alpha 1, catalytic subunit [K02320; EC 2.7.7.7]
Pola2 (103724979): DNA polymerase alpha subunit B [K02321]
Pole (103750601): DNA polymerase epsilon, catalytic subunit [K02324; EC 2.7.7.7]
Pole2 (103731523): DNA polymerase epsilon 2, accessory subunit [K02325; EC 2.7.7.7]
Pole3 (103734520): DNA polymerase epsilon 3, accessory subunit [K02326; EC 2.7.7.7]
Pold1 (103743697): DNA polymerase delta 1, catalytic subunit [K02327; EC 2.7.7.7]
Pold2 (103734979): DNA polymerase delta subunit 2 [K02328]
Mcm2 (103730354): minichromosome maintenance complex component 2 [K02540; EC 5.6.2.3]
Mcm3 (103727368): minichromosome maintenance complex component 3 [K02541; EC 5.6.2.3]
Mcm6 (103734618): minichromosome maintenance complex component 6 [K02542; EC 5.6.2.3]
Prim1 (103730210): primase (DNA) subunit 1 [K02684; EC 2.7.7.102]
Prim2 (103744670): DNA primase large subunit [K02685]
Ssbp1 (103726113): single-strand DNA-binding protein [K03111]
Rnaseh1 (103747649): ribonuclease H1 [K03469; EC 3.1.26.4]
Pold3 (103743035): DNA polymerase delta 3, accessory subunit [K03504]
Pold4 (103725579): DNA polymerase delta subunit 4 [K03505]
Pole4 (103733850): DNA polymerase epsilon 4, accessory subunit [K03506; EC 2.7.7.7]
Fen1 (103729123): flap structure-specific endonuclease 1 [K04799; EC 3.1.-.-]
Pcna (103736412): proliferating cell nuclear antigen [K04802]
Rpa1 (103730521): replication protein A1 [K07466]
Rpa2 (103745930): replication factor A2 [K10739]
Rpa3 (103751702): replication factor A3 [K10740]
Dna2 (103733774): DNA replication helicase\/nuclease 2 [K10742; EC 5.6.2.3, 3.1.-.-]
Rnaseh2a (103751881): ribonuclease H2 subunit A [K10743; EC 3.1.26.4]
Rnaseh2b (103727162): ribonuclease H2 subunit B [K10744]
Rnaseh2c (103724995): ribonuclease H2 subunit C [K10745]
Lig1 (103732421): DNA ligase 1 [K10747; EC 6.5.1.1, 6.5.1.6, 6.5.1.7]
Rfc1 (103734339): replication factor C subunit 1 [K10754]
Rfc4 (103726187): replication factor C subunit 4 [K10755]
Rfc2 (103748490): replication factor C subunit 2 [K10755]
Rfc3 (103727201): replication factor C subunit 3 [K10756]
Rfc5 (103745521): replication factor C subunit 5 [K10756]
